Pathway: Quorum sensing - Brachybacterium huguangmaarense
KEGG pathway bhq02024
Organism: Brachybacterium huguangmaarense (Prokaryotes > Bacteria > Actinomycetota > Brachybacterium)
Derived from the reference map by orthology, which does not show that the pathway is active here.
Class: Cellular Processes > Cellular community - prokaryotes

## Interactions and regulation (reference wiring, genes placed by orthology)
  BRM3_13525 [luxS] is linked to R-THMF (relation type not given).

## Genes
  BRM3_13525: S-ribosylhomocysteine lyase [K07173; EC 4.4.1.21]
  BRM3_04140: aminodeoxychorismate/anthranilate synthase component II [K01658; EC 4.1.3.27]
  BRM3_12930: 3-deoxy-7-phosphoheptulonate synthase class II [K01626; EC 2.5.1.54]
  BRM3_11515: glutamate decarboxylase [K01580; EC 4.1.1.15]
  BRM3_11290: branched-chain amino acid ABC transporter permease [K01998]
  BRM3_11295: ABC transporter ATP-binding protein [K01995]
  BRM3_11300: ABC transporter ATP-binding protein [K01996]
  BRM3_09400: long-chain fatty acid--CoA ligase [K01897; EC 6.2.1.3]
  BRM3_12955: AMP-dependent synthetase/ligase [K01897; EC 6.2.1.3]
  BRM3_05975: Crp/Fnr family transcriptional regulator [K10914]
  BRM3_14740: ABC transporter substrate-binding protein [K15580]
  BRM3_14745: ABC transporter substrate-binding protein [K15580]
  BRM3_14735: ABC transporter permease [K15581]
  BRM3_14730: ABC transporter permease [K15582]
  BRM3_14725: ABC transporter ATP-binding protein [K10823]
  BRM3_04730: ABC transporter substrate-binding protein [K02035]
  BRM3_04735: ABC transporter permease [K02033]
  BRM3_00125: ABC transporter permease [K02033]
  BRM3_04740: ABC transporter permease [K02034]
  BRM3_00130: ABC transporter permease [K02034]
  BRM3_01090: ATP-binding cassette domain-containing protein [K02031]
  BRM3_04745: ABC transporter ATP-binding protein [K02031]
  secE (BRM3_00825): preprotein translocase subunit SecE [K03073]
  secG (BRM3_12415): preprotein translocase subunit SecG [K03075]
  secY (BRM3_00620): preprotein translocase subunit SecY [K03076]
  secA (BRM3_08675): preprotein translocase subunit SecA [K03070; EC 7.4.2.8]
  ftsY (BRM3_07390): signal recognition particle-docking protein FtsY [K03110]
  ffh (BRM3_07410): signal recognition particle protein [K03106; EC 3.6.5.4]
